Pathway: Tyrosine metabolism - Methylosinus trichosporium
KEGG pathway mtw00350
Organism: Methylosinus trichosporium (Prokaryotes > Bacteria > Alphaproteobacteria > Methylosinus)
Genes are placed on KEGG's reference pathway by orthology. The organism may not use every step.
Class: Metabolism > Amino acid metabolism

## Tyrosine degradation, tyrosine => homogentisate (module M00044, partly present)
(1) L-Tyrosine <=> 3-(4-Hydroxyphenyl)pyruvate. L-Tyrosine + 2-Oxoglutarate <=> 3-(4-Hydroxyphenyl)pyruvate + L-Glutamate (R00734, EC 2.6.1.1, 2.6.1.9). Catalysed by aspartate aminotransferase: CQW49_01260; histidinol-phosphate aminotransferase: CQW49_07145, CQW49_08850.
(2) 3-(4-Hydroxyphenyl)pyruvate => Homogentisate. 3-(4-Hydroxyphenyl)pyruvate + Oxygen <=> Homogentisate + CO2 (R02521, EC 1.13.11.27). Catalysed by 4-hydroxyphenylpyruvate dioxygenase: hppD (CQW49_05645).
(3) Homogentisate => 4-Maleylacetoacetate. Homogentisate + Oxygen <=> 4-Maleylacetoacetate (R02519, EC 1.13.11.5). Catalysed by homogentisate 1,2-dioxygenase: CQW49_05640.
(4) 4-Maleylacetoacetate <=> 4-Fumarylacetoacetate (R03181, EC 5.2.1.2). Catalysed by maleylacetoacetate isomerase: maiA (CQW49_05650).
(5) 4-Fumarylacetoacetate => Acetoacetate + Fumarate. Acetoacetate + Fumarate <=> 4-Fumarylacetoacetate + H2O (R01364, EC 3.7.1.2). Catalysed by fumarylacetoacetate (FAA) hydrolase: CQW49_05635.

## Further reactions
3,4-Dihydroxy-L-phenylalanine => Dopamine. 3,4-Dihydroxy-L-phenylalanine <=> Dopamine + CO2 (R02080, EC 4.1.1.28). Catalysed by aromatic-L-amino-acid/L-tryptophan decarboxylase: CQW49_12090.
L-Tyrosine <=> Phenol. L-Tyrosine + H2O <=> Phenol + Pyruvate + Ammonia (R00728, EC 4.1.99.2). Catalysed by tyrosine phenol-lyase: CQW49_09160.
L-Tyrosine => Tyramine. L-Tyrosine <=> Tyramine + CO2 (R00736, EC 4.1.1.28). Catalysed by aromatic-L-amino-acid/L-tryptophan decarboxylase: CQW49_12090.
Tyramine => 4-Hydroxyphenylacetaldehyde. Tyramine + H2O + Oxygen <=> 4-Hydroxyphenylacetaldehyde + Ammonia + Hydrogen peroxide (R02382, EC 1.4.3.4). Catalysed by monoamine oxidase: CQW49_03180, CQW49_19980.
3-Fumarylpyruvate => Pyruvate + Fumarate. 3-Fumarylpyruvate + H2O <=> Fumarate + Pyruvate (R01085, EC 3.7.1.20). Catalysed by fumarylpyruvate hydrolase: CQW49_12295.
Succinate semialdehyde => Succinate. Succinate semialdehyde + NAD+ + H2O <=> Succinate + NADH + H+ (R00713, EC 1.2.1.16). Catalysed by succinate-semialdehyde dehydrogenase / glutarate-semialdehyde dehydrogenase: gabD (CQW49_06105).
Succinate semialdehyde => Succinate. Succinate semialdehyde + NADP+ + H2O <=> Succinate + NADPH + H+ (R00714, EC 1.2.1.16, 1.2.1.79). Catalysed by succinate-semialdehyde dehydrogenase / glutarate-semialdehyde dehydrogenase: gabD.
Dopamine => 3,4-Dihydroxyphenylacetaldehyde. Dopamine + H2O + Oxygen <=> 3,4-Dihydroxyphenylacetaldehyde + Ammonia + Hydrogen peroxide (R04300, EC 1.4.3.4). Catalysed by monoamine oxidase: CQW49_03180, CQW49_19980.
3-Methoxytyramine => 3-Methoxy-4-hydroxyphenylacetaldehyde. 3-Methoxytyramine + H2O + Oxygen <=> 3-Methoxy-4-hydroxyphenylacetaldehyde + Hydrogen peroxide + Ammonia (R04890, EC 1.4.3.4). Catalysed by monoamine oxidase: CQW49_03180, CQW49_19980.
L-Noradrenaline => 3,4-Dihydroxymandelaldehyde. L-Noradrenaline + H2O + Oxygen <=> 3,4-Dihydroxymandelaldehyde + Ammonia + Hydrogen peroxide (R02532, EC 1.4.3.4). Catalysed by monoamine oxidase: CQW49_03180, CQW49_19980.
L-Normetanephrine => 3-Methoxy-4-hydroxyphenylglycolaldehyde. L-Normetanephrine + H2O + Oxygen <=> 3-Methoxy-4-hydroxyphenylglycolaldehyde + Ammonia + Hydrogen peroxide (R04893, EC 1.4.3.4). Catalysed by monoamine oxidase: CQW49_03180, CQW49_19980.
L-Adrenaline => 3,4-Dihydroxymandelaldehyde. L-Adrenaline + H2O + Oxygen <=> 3,4-Dihydroxymandelaldehyde + Methylamine + Hydrogen peroxide (R02919, EC 1.4.3.4). Catalysed by monoamine oxidase: CQW49_03180, CQW49_19980.
L-Metanephrine => 3-Methoxy-4-hydroxyphenylglycolaldehyde. L-Metanephrine + H2O + Oxygen <=> 3-Methoxy-4-hydroxyphenylglycolaldehyde + Hydrogen peroxide + Methylamine (R04894, EC 1.4.3.4). Catalysed by monoamine oxidase: CQW49_03180, CQW49_19980.

## Compounds on the reference map, across all species
Pyruvate; Succinate; L-Tyrosine; Fumarate; Phenol; Acetoacetate; Succinate semialdehyde; 3,4-Dihydroxy-L-phenylalanine; Tyramine; Hydroquinone; Homogentisate; L-Noradrenaline; 2,5-Dihydroxybenzoate; 4-Hydroxyphenylacetate; L-Adrenaline; 4-Coumarate; Dopaquinone; 4-Maleylacetoacetate; 3,5-Diiodo-L-tyrosine; 4-Fumarylacetoacetate; 3,4-Dihydroxyphenylacetate; 3-(4-Hydroxyphenyl)pyruvate; Maleic acid; L-Dopachrome; Thyroxine; Rosmarinate; Maleylpyruvate; N-Methyltyramine; Triiodothyronine; 3-Fumarylpyruvate; 3-Iodo-L-tyrosine; 2-Oxohept-3-enedioate; 4-Chlorophenylacetate; Dopamine; 4-Hydroxyphenylacetaldehyde; (R)-3-(4-Hydroxyphenyl)lactate; 3,4-Dihydroxyphenylacetaldehyde; 3-(3,4-Dihydroxyphenyl)pyruvate; 5-Carboxy-2-oxohept-3-enedioate; 5,6-Dihydroxyindole-2-carboxylate; 5-Carboxymethyl-2-hydroxymuconate; 3-Amino-3-(4-hydroxyphenyl)propanoate; 2-Hydroxy-5-carboxymethylmuconate semialdehyde; 4-(L-Alanin-3-yl)-2-hydroxy-cis,cis-muconate 6-semialdehyde; 5-(L-Alanin-3-yl)-2-hydroxy-cis,cis-muconate 6-semialdehyde; 4-Hydroxyphenylacetyl-CoA; 2-Hydroxy-3-(4-hydroxyphenyl)propenoate; 3,4-Dihydroxyphenylethyleneglycol; 3,4-Dihydroxymandelaldehyde; 5,6-Dihydroxyindole; Indole-5,6-quinone; 3,4-Dihydroxymandelate; 3-Methoxy-4-hydroxyphenylacetaldehyde; Homovanillate; 3-Methoxy-4-hydroxyphenylglycolaldehyde; 3-Methoxy-4-hydroxymandelate; Gentisate aldehyde; 3-Methoxytyramine; L-Metanephrine; L-Normetanephrine; 3-Hydroxyphenylacetate; 3-Methoxy-4-hydroxyphenylethyleneglycol; 4-Hydroxyphenylacetylglutamic acid; p-Hydroxyphenylacetylglycine; 2-Hydroxyhepta-2,4-dienedioate; 2-Carboxy-2,3-dihydro-5,6-dihydroxyindole; 4-Hydroxyphenylethanol; Salidroside; Stizolobate; Stizolobinate; Hordenine; 2,4-Dihydroxyhept-2-enedioate; 3,4-Dihydroxyphenylpropanoate; Cysteinyldopa; Phaeomelanin; Eumelanin; 5,6-Indolequinone-2-carboxylic acid; (R)-3-(3,4-Dihydroxyphenyl)lactate; Atromentin

## Related pathways
Citrate cycle (TCA cycle); Phenylalanine metabolism; Phenylalanine, tyrosine and tryptophan biosynthesis; Pyruvate metabolism; Butanoate metabolism
